Nucleotide salvage pathway in Clostridium sp 7 2 43FAA
Subsystem of AGORA2 Clostridium sp 7 2 43FAA, a genome-scale metabolic model of Clostridium sp 7 2 43FAA, version 2.01. It holds 4 reactions and 6 genes.

reaction | equation | compartment | EC | gene rule | PMID
ADPT: Adenine Phosphoribosyltransferase | Adenine + 5-Phospho-alpha-D-ribose 1-diphosphate => AMP + Diphosphate | cytosol | 2.4.2.7, 2.4.2.8 | 457396.3.peg.1233 or 457396.3.peg.920 | -
GUAPRT: Guanine Phosphoribosyltransferase | Guanine + 5-Phospho-alpha-D-ribose 1-diphosphate => GMP + Diphosphate | cytosol | 2.4.2.22, 2.4.2.7, 2.4.2.8 | 457396.3.peg.3172 or 457396.3.peg.875 | -
HXPRT: Hypoxanthine Phosphoribosyltransferase (Hypoxanthine) | Hypoxanthine + 5-Phospho-alpha-D-ribose 1-diphosphate => IMP + Diphosphate | cytosol | 2.4.2.8 | 457396.3.peg.3172 or 457396.3.peg.875 | -
UPPRT: uracil phosphoribosyltransferase | 5-Phospho-alpha-D-ribose 1-diphosphate + uracil => Diphosphate + UMP | cytosol | 2.4.2.9 | 457396.3.peg.1069 or (457396.3.peg.1069 and 457396.3.peg.2880) | -

Genes: 457396.3.peg.1233, 457396.3.peg.920, 457396.3.peg.3172, 457396.3.peg.875, 457396.3.peg.1069, 457396.3.peg.2880